# RNA processing > pre-mRNA splicing > U6-associated LSm accessory ribonucleoprotein complex > component LSm3

Organism: Lactuca sativa
Source: MapMan bin assignment (PLAZA 5.0)

Genes assigned to this bin (1):
- Lsat_1_v5_gn_7_71840

Identifier: 16.2.3.3
Parent bin: RNA processing > pre-mRNA splicing > U6-associated LSm accessory ribonucleoprotein complex
